# Lipid metabolism > lipid degradation > sphingolipid degradation > glucosylceramidase (GCD)

Organism: Tarenaya hassleriana
Source: MapMan bin assignment (PLAZA 5.0)

Genes assigned to this bin (3):
- THA.LOC104808721
- THA.LOC104806753
- THA.LOC104799827

Identifier: 5.7.5.1
Parent bin: Lipid metabolism > lipid degradation > sphingolipid degradation
